EMBL GEMs Coraliomargarita akajimensis DSM 45221: Glycolysis / Gluconeogenesis
Organism: Coraliomargarita akajimensis DSM 45221
23 reactions and 26 genes.
The model file names no subsystems; reactions are grouped by the subsystem or pathway that their identifiers have in BiGG, VMH, KEGG or MetaCyc, so a group may be only a fragment of its pathway.

reaction | equation | compartment | EC | gene rule | PMID
ENO: Enolase | D-Glycerate 2-phosphate <-> H2O + Phosphoenolpyruvate | cytosol | 4.2.1.11 | WP_013044241.1 | -
PYK: Pyruvate kinase | ADP + H+ + Phosphoenolpyruvate -> ATP + Pyruvate | cytosol | 2.7.1.40 | WP_013043590.1 or WP_013043949.1 | -
PDH: Pyruvate dehydrogenase | Coenzyme A + Nicotinamide adenine dinucleotide + Pyruvate -> Acetyl-CoA + CO2 + Nicotinamide adenine dinucleotide - reduced | cytosol | 2.3.1.12 | WP_013042836.1 and WP_013043914.1 and WP_013043915.1 and WP_013043916.1 | -
POR_syn: Pyruvate-ferredoxin oxidoreductase | Coenzyme A + Pyruvate + 2 Oxidized ferredoxin -> Acetyl-CoA + CO2 + H+ + 2 Reduced ferredoxin | cytosol | 1.2.7.1, 1.2.7.11 | WP_013042895.1 | -
PPS: Phosphoenolpyruvate synthase | ATP + H2O + Pyruvate -> AMP + 2 H+ + Phosphoenolpyruvate + Phosphate | cytosol | 2.7.9.2 | WP_083777378.1 | -
G1PPpp: Glucose-1-phosphatase | D-Glucose 1-phosphate + H2O -> D-Glucose + Phosphate | periplasm | 3.1.3.10 | WP_013044198.1 | -
G6PI3: Glucose 6 phosphate isomerase | Beta D glucose 6 phosphate <-> D-Fructose 6-phosphate | cytosol | 5.3.1.9 | WP_013044065.1 | -
PFK: Phosphofructokinase | ATP + D-Fructose 6-phosphate -> ADP + D-Fructose 1,6-bisphosphate + H+ | cytosol | 2.7.1.11 | WP_041745726.1 | -
FBA: Fructose-bisphosphate aldolase | D-Fructose 1,6-bisphosphate <-> Dihydroxyacetone phosphate + Glyceraldehyde 3-phosphate | cytosol | 4.1.2.13 | WP_013044690.1 | -
TPI: Triose-phosphate isomerase | Dihydroxyacetone phosphate <-> Glyceraldehyde 3-phosphate | cytosol | 5.3.1.1 | WP_013044721.1 or WP_013044722.1 | -
GAPD: Glyceraldehyde-3-phosphate dehydrogenase | Glyceraldehyde 3-phosphate + Nicotinamide adenine dinucleotide + Phosphate <-> 3-Phospho-D-glyceroyl phosphate + H+ + Nicotinamide adenine dinucleotide - reduced | cytosol | 1.2.1.59 | WP_013044720.1 | -
PGK: Phosphoglycerate kinase | 3-Phospho-D-glycerate + ATP <-> 3-Phospho-D-glyceroyl phosphate + ADP | cytosol | 2.7.2.3 | WP_013044721.1 | -
FBP: Fructose-bisphosphatase | D-Fructose 1,6-bisphosphate + H2O -> D-Fructose 6-phosphate + Phosphate | cytosol | 3.1.3.11 | WP_013042001.1 | -
PGI: Glucose-6-phosphate isomerase | D-Glucose 6-phosphate <-> D-Fructose 6-phosphate | cytosol | 5.3.1.9 | WP_013044065.1 | -
GCCc: Glycine-cleavage complex | Nicotinamide adenine dinucleotide + Dihydrolipolprotein -> H+ + Nicotinamide adenine dinucleotide - reduced + Lipoylprotein | cytosol | 1.8.1.4 | WP_013042422.1 or WP_013042836.1 | -
HEX1: Hexokinase (D-glucose:ATP) | ATP + D-Glucose -> ADP + D-Glucose 6-phosphate + H+ | cytosol | 2.7.1.2 | WP_013043462.1 | -
PEPCK_re: PEPCK re | GTP + Oxaloacetate -> CO2 + GDP + Phosphoenolpyruvate | cytosol | 4.1.1.32 | WP_041744807.1 | -
PGM: Phosphoglycerate mutase | D-Glycerate 2-phosphate <-> 3-Phospho-D-glycerate | cytosol | 5.4.2.12 | WP_013042163.1 or WP_041745563.1 | -
GLBRAN2: 1,4-alpha-glucan branching enzyme (glycogen -> bglycogen) | Glycogen -> Branching glycogen | cytosol | 2.4.1.18 | WP_013042678.1 | -
GLCP2: Glycogen phosphorylase | Branching glycogen + Phosphate -> D-Glucose 1-phosphate | cytosol | 2.4.1.1 | WP_013043355.1 | -
GLGC: Glucose-1-phosphate adenylyltransferase | ATP + D-Glucose 1-phosphate + H+ -> ADPglucose + Diphosphate | cytosol | 2.7.7.27 | WP_013044198.1 | -
GLCS1: Glycogen synthase (ADPGlc) | ADPglucose -> ADP + Glycogen + H+ | cytosol | 2.4.1.21 | WP_013042143.1 or WP_013042871.1 | -
GLCP: Glycogen phosphorylase | Glycogen + Phosphate -> D-Glucose 1-phosphate | cytosol | - | WP_013042678.1 or WP_013043355.1 | -

Genes: WP_013044241.1, WP_013044690.1, WP_013042001.1, WP_013044198.1, WP_013044065.1, WP_013044720.1, WP_013042422.1, WP_013042836.1, WP_013042678.1, WP_013043355.1, WP_013042143.1, WP_013042871.1, WP_013043462.1, WP_013043914.1, WP_013043915.1, WP_013043916.1, WP_041744807.1, WP_041745726.1, WP_013044721.1, WP_013042163.1, WP_041745563.1, WP_013042895.1, WP_083777378.1, WP_013043590.1, WP_013043949.1, WP_013044722.1